Fatty acid synthesis in Coprococcus catus ERR2221258
Subsystem of AGORA2 Coprococcus catus ERR2221258, a genome-scale metabolic model of Coprococcus catus ERR2221258, version 2.01. It holds 105 reactions and 24 genes.

1. 3-oxoacyl-[acyl-carrier-protein] synthase (n-C10:0) (3OAS100), EC 2.3.1.41
   H+ + Malonyl-[acyl-carrier protein] + Octanoyl-ACP (n-C8:0ACP) -> 3-Oxodecanoyl-[acyl-carrier protein] + acyl carrier protein + CO2  (cytosol)
   Genes: ERR2221258.contigs.RAST.CDS.2090 and ERR2221258.contigs.RAST.CDS.2085
   MetaNetX MNXR81380

2. 3-oxoacyl-[acyl-carrier-protein] reductase (n-C10:0) (3OAR100), EC 1.1.1.100
   3-Oxodecanoyl-[acyl-carrier protein] + H+ + NADPH <-> (R)-3-Hydroxydecanoyl-[acyl-carrier protein] + NADP+  (cytosol)
   Genes: ERR2221258.contigs.RAST.CDS.2086 or ERR2221258.contigs.RAST.CDS.2664 or ERR2221258.contigs.RAST.CDS.1200 or ERR2221258.contigs.RAST.CDS.1784 or ERR2221258.contigs.RAST.CDS.1531 or ERR2221258.contigs.RAST.CDS.133 or ERR2221258.contigs.RAST.CDS.1785
   MetaNetX MNXR68183

3. 10-methyl-undecanoyl-ACPmalonyl-[acyl-carrier-protein] C-acyltransferase (decarboxylating) (3OAS10M11), EC 2.3.1.41
   10-methyl-undecanoyl-ACP + H+ + Malonyl-[acyl-carrier protein] -> 12-methyl-3-oxo-tridecanoyl-ACP + acyl carrier protein + CO2  (cytosol)
   Genes: ERR2221258.contigs.RAST.CDS.2090 and ERR2221258.contigs.RAST.CDS.2085
   MetaNetX MNXR47572

4. 12-methyl-3-oxo-tridecanoyl-ACPNADP+ oxidoreductase (3OAR12M13), EC 1.1.1.100
   12-methyl-3-oxo-tridecanoyl-ACP + H+ + NADPH <-> 12-methyl-3-hydroxy-tridecanoyl-ACP + NADP+  (cytosol)
   Genes: ERR2221258.contigs.RAST.CDS.1784 or ERR2221258.contigs.RAST.CDS.2664 or ERR2221258.contigs.RAST.CDS.1200 or ERR2221258.contigs.RAST.CDS.2086 or ERR2221258.contigs.RAST.CDS.133 or ERR2221258.contigs.RAST.CDS.1785 or ERR2221258.contigs.RAST.CDS.1531
   MetaNetX MNXR27700

5. 3-oxoacyl-[acyl-carrier-protein] synthase (n-C12:0) (3OAS120), EC 2.3.1.41
   Decanoyl-ACP (n-C10:0ACP) + H+ + Malonyl-[acyl-carrier protein] -> 3-Oxododecanoyl-[acyl-carrier protein] + acyl carrier protein + CO2  (cytosol)
   Genes: ERR2221258.contigs.RAST.CDS.2085 and ERR2221258.contigs.RAST.CDS.2090
   MetaNetX MNXR81381

6. 3-oxoacyl-[acyl-carrier-protein] reductase (n-C12:0) (3OAR120), EC 1.1.1.100
   3-Oxododecanoyl-[acyl-carrier protein] + H+ + NADPH <-> (R)-3-Hydroxydodecanoyl-[acyl-carrier protein] + NADP+  (cytosol)
   Genes: ERR2221258.contigs.RAST.CDS.1784 or ERR2221258.contigs.RAST.CDS.2664 or ERR2221258.contigs.RAST.CDS.1200 or ERR2221258.contigs.RAST.CDS.2086 or ERR2221258.contigs.RAST.CDS.133 or ERR2221258.contigs.RAST.CDS.1785 or ERR2221258.contigs.RAST.CDS.1531
   MetaNetX MNXR68184

7. 12-methyl-tridecanoyl-ACPmalonyl-[acyl-carrier-protein] C-acyltransferase (decarboxylating) (3OAS12M13), EC 2.3.1.41
   12-methyl-tridecanoyl-ACP + H+ + Malonyl-[acyl-carrier protein] -> 14-methyl-3-oxo-pentadecanoyl-ACP + acyl carrier protein + CO2  (cytosol)
   Genes: ERR2221258.contigs.RAST.CDS.2085 and ERR2221258.contigs.RAST.CDS.2090
   MetaNetX MNXR47573

8. 14-methyl-3-oxo-pentadecanoyl-ACPNADP+ oxidoreductase (3OAR14M15), EC 1.1.1.100
   14-methyl-3-oxo-pentadecanoyl-ACP + H+ + NADPH <-> 14-methyl-3-hydroxy-pentadecanoyl-ACP + NADP+  (cytosol)
   Genes: ERR2221258.contigs.RAST.CDS.133 or ERR2221258.contigs.RAST.CDS.1785 or ERR2221258.contigs.RAST.CDS.1531 or ERR2221258.contigs.RAST.CDS.1784 or ERR2221258.contigs.RAST.CDS.1200 or ERR2221258.contigs.RAST.CDS.2664 or ERR2221258.contigs.RAST.CDS.2086
   MetaNetX MNXR27704

9. 3-oxoacyl-[acyl-carrier-protein] synthase (n-C14:0) (3OAS140), EC 2.3.1.41
   Dodecanoyl-ACP (n-C12:0ACP) + H+ + Malonyl-[acyl-carrier protein] -> 3-Oxotetradecanoyl-[acyl-carrier protein] + acyl carrier protein + CO2  (cytosol)
   Genes: ERR2221258.contigs.RAST.CDS.2090 and ERR2221258.contigs.RAST.CDS.2085
   MetaNetX MNXR81382

10. 3-oxoacyl-[acyl-carrier-protein] reductase (n-C14:0) (3OAR140), EC 1.1.1.100
   3-Oxotetradecanoyl-[acyl-carrier protein] + H+ + NADPH <-> (R)-3-Hydroxytetradecanoyl-[acyl-carrier protein] + NADP+  (cytosol)
   Genes: ERR2221258.contigs.RAST.CDS.1531 or ERR2221258.contigs.RAST.CDS.133 or ERR2221258.contigs.RAST.CDS.1785 or ERR2221258.contigs.RAST.CDS.2664 or ERR2221258.contigs.RAST.CDS.2086 or ERR2221258.contigs.RAST.CDS.1200 or ERR2221258.contigs.RAST.CDS.1784
   MetaNetX MNXR68185

11. 3-oxoacyl-[acyl-carrier-protein] synthase (n-C16:0) (3OAS160), EC 2.3.1.41
   H+ + Malonyl-[acyl-carrier protein] + Myristoyl-ACP (n-C14:0ACP) -> 3-Oxohexadecanoyl-[acyl-carrier protein] + acyl carrier protein + CO2  (cytosol)
   Genes: ERR2221258.contigs.RAST.CDS.2090 and ERR2221258.contigs.RAST.CDS.2085
   MetaNetX MNXR81383

12. 3-oxoacyl-[acyl-carrier-protein] reductase (n-C16:0) (3OAR160), EC 1.1.1.100
   3-Oxohexadecanoyl-[acyl-carrier protein] + H+ + NADPH <-> R-3-hydroxypalmitoyl-[acyl-carrier protein] + NADP+  (cytosol)
   Genes: ERR2221258.contigs.RAST.CDS.2086 or ERR2221258.contigs.RAST.CDS.2664 or ERR2221258.contigs.RAST.CDS.1200 or ERR2221258.contigs.RAST.CDS.1784 or ERR2221258.contigs.RAST.CDS.1531 or ERR2221258.contigs.RAST.CDS.1785 or ERR2221258.contigs.RAST.CDS.133
   MetaNetX MNXR68186

13. 3-oxoacyl-[acyl-carrier-protein] synthase (n-C18:0) (3OAS180), EC 2.3.1.41
   H+ + Malonyl-[acyl-carrier protein] + Palmitoyl-ACP (n-C16:0ACP) -> 3-Oxooctadecanoyl-[acyl-carrier protein] + acyl carrier protein + CO2  (cytosol)
   Genes: ERR2221258.contigs.RAST.CDS.2090 and ERR2221258.contigs.RAST.CDS.2085
   MetaNetX MNXR79893

14. 3-oxoacyl-[acyl-carrier-protein] reductase (n-C18:0) (3OAR180), EC 1.1.1.100
   3-Oxooctadecanoyl-[acyl-carrier protein] + H+ + NADPH <-> (R)-3-Hydroxyoctadecanoyl-[acyl-carrier protein] + NADP+  (cytosol)
   Genes: ERR2221258.contigs.RAST.CDS.1531 or ERR2221258.contigs.RAST.CDS.133 or ERR2221258.contigs.RAST.CDS.1785 or ERR2221258.contigs.RAST.CDS.2664 or ERR2221258.contigs.RAST.CDS.2086 or ERR2221258.contigs.RAST.CDS.1200 or ERR2221258.contigs.RAST.CDS.1784
   MetaNetX MNXR27735

15. 2-methylpropionyl-ACPmalonyl-[acyl-carrier-protein] C-acyltransferase (decarboxylating) (3OAS2M3), EC 2.3.1.41
   2-methylpropionyl-ACP,isobutyryl-ACP + H+ + Malonyl-[acyl-carrier protein] -> 4-methyl-3-oxo-pentanoyl-ACP + acyl carrier protein + CO2  (cytosol)
   Genes: ERR2221258.contigs.RAST.CDS.2090 and ERR2221258.contigs.RAST.CDS.2085
   MetaNetX MNXR47568

16. 4-methyl-3-oxo-pentanoyl-ACPNADP+ oxidoreductase (3OAR4M5), EC 1.1.1.100
   4-methyl-3-oxo-pentanoyl-ACP + H+ + NADPH <-> 4-methyl-3-hydroxy-pentanoyl-ACP + NADP+  (cytosol)
   Genes: ERR2221258.contigs.RAST.CDS.2664 or ERR2221258.contigs.RAST.CDS.1200 or ERR2221258.contigs.RAST.CDS.2086 or ERR2221258.contigs.RAST.CDS.1784 or ERR2221258.contigs.RAST.CDS.1531 or ERR2221258.contigs.RAST.CDS.133 or ERR2221258.contigs.RAST.CDS.1785
   MetaNetX MNXR27684

17. 3-methylbutanoyl-ACPmalonyl-[acyl-carrier-protein] C-acyltransferase (decarboxylating) (3OAS3M4), EC 2.3.1.41
   3-methylbutanoyl-ACP,isovaleryl-ACP + H+ + Malonyl-[acyl-carrier protein] -> 5-methyl-3-oxo-hexanoyl-ACP + acyl carrier protein + CO2  (cytosol)
   Genes: ERR2221258.contigs.RAST.CDS.2085 and ERR2221258.contigs.RAST.CDS.2090
   MetaNetX MNXR47561

18. 5-methyl-3-oxo-hexanoyl-ACPNADP+ oxidoreductase (3OAR5M6), EC 1.1.1.100
   5-methyl-3-oxo-hexanoyl-ACP + H+ + NADPH <-> 5-methyl-3-hydroxy-hexanoyl-ACP + NADP+  (cytosol)
   Genes: ERR2221258.contigs.RAST.CDS.1531 or ERR2221258.contigs.RAST.CDS.1785 or ERR2221258.contigs.RAST.CDS.133 or ERR2221258.contigs.RAST.CDS.2664 or ERR2221258.contigs.RAST.CDS.2086 or ERR2221258.contigs.RAST.CDS.1200 or ERR2221258.contigs.RAST.CDS.1784
   MetaNetX MNXR27659

19. 5-methyl-3-hydroxy-hexanoyl-ACP hydro-lyase (3HAD5M6), EC 4.2.1.59
   5-methyl-3-hydroxy-hexanoyl-ACP -> 5-methyl-trans-hex-2-enoyl-ACP + H2O  (cytosol)
   MetaNetX MNXR27660

20. 5-methyl-trans-hex-2-enoyl-ACPNAD+ oxidoreductase (A-specific) (EAR5M6x), EC 1.3.1.9
   5-methyl-trans-hex-2-enoyl-ACP + H+ + NADH -> 5-methyl-hexanoyl-ACP + NAD+  (cytosol)
   MetaNetX MNXR27713

21. 5-methyl-hexanoyl-ACPmalonyl-[acyl-carrier-protein] C-acyltransferase (decarboxylating) (3OAS5M6), EC 2.3.1.41
   5-methyl-hexanoyl-ACP + H+ + Malonyl-[acyl-carrier protein] -> 7-methyl-3-oxo-octanoyl-ACP + acyl carrier protein + CO2  (cytosol)
   Genes: ERR2221258.contigs.RAST.CDS.2090 and ERR2221258.contigs.RAST.CDS.2085
   MetaNetX MNXR47562

22. 7-methyl-3-oxo-octanoyl-ACPNADP+ oxidoreductase (3OAR7M8), EC 1.1.1.100
   7-methyl-3-oxo-octanoyl-ACP + H+ + NADPH <-> 7-methyl-3-hydroxy-octanoyl-ACP + NADP+  (cytosol)
   Genes: ERR2221258.contigs.RAST.CDS.1200 or ERR2221258.contigs.RAST.CDS.2664 or ERR2221258.contigs.RAST.CDS.2086 or ERR2221258.contigs.RAST.CDS.1784 or ERR2221258.contigs.RAST.CDS.1531 or ERR2221258.contigs.RAST.CDS.133 or ERR2221258.contigs.RAST.CDS.1785
   MetaNetX MNXR27663

23. 7-methyl-3-hydroxy-octanoyl-ACP hydro-lyase (3HAD7M8), EC 4.2.1.59
   7-methyl-3-hydroxy-octanoyl-ACP -> 7-methyl-trans-oct-2-enoyl-ACP + H2O  (cytosol)
   MetaNetX MNXR27664

24. 7-methyl-trans-oct-2-enoyl-ACPNAD+ oxidoreductase (A-specific) (EAR7M8x), EC 1.3.1.9
   7-methyl-trans-oct-2-enoyl-ACP + H+ + NADH -> 7-methyl-octanoyl-ACP + NAD+  (cytosol)
   MetaNetX MNXR27714

25. 7-methyl-octanoyl-ACPmalonyl-[acyl-carrier-protein] C-acyltransferase (decarboxylating) (3OAS7M8), EC 2.3.1.41
   7-methyl-octanoyl-ACP + H+ + Malonyl-[acyl-carrier protein] -> 9-methyl-3-oxo-decanoyl-ACP + acyl carrier protein + CO2  (cytosol)
   Genes: ERR2221258.contigs.RAST.CDS.2085 and ERR2221258.contigs.RAST.CDS.2090
   MetaNetX MNXR47563

26. 9-methyl-3-oxo-decanoyl-ACPNADP+ oxidoreductase (3OAR9M10), EC 1.1.1.100
   9-methyl-3-oxo-decanoyl-ACP + H+ + NADPH <-> 9-methyl-3-hydroxy-decanoyl-ACP + NADP+  (cytosol)
   Genes: ERR2221258.contigs.RAST.CDS.1784 or ERR2221258.contigs.RAST.CDS.1200 or ERR2221258.contigs.RAST.CDS.2664 or ERR2221258.contigs.RAST.CDS.2086 or ERR2221258.contigs.RAST.CDS.1785 or ERR2221258.contigs.RAST.CDS.133 or ERR2221258.contigs.RAST.CDS.1531
   MetaNetX MNXR27667

27. 9-methyl-3-hydroxy-decanoyl-ACP hydro-lyase (3HAD9M10), EC 4.2.1.59
   9-methyl-3-hydroxy-decanoyl-ACP -> 9-methyl-trans-dec-2-enoyl-ACP + H2O  (cytosol)
   MetaNetX MNXR27668

28. 9-methyl-trans-dec-2-enoyl-ACPNAD+ oxidoreductase (A-specific) (EAR9M10x), EC 1.3.1.9
   9-methyl-trans-dec-2-enoyl-ACP + H+ + NADH -> 9-methyl-decanoyl-ACP + NAD+  (cytosol)
   MetaNetX MNXR27715

29. 9-methyl-decanoyl-ACPmalonyl-[acyl-carrier-protein] C-acyltransferase (decarboxylating) (3OAS9M10), EC 2.3.1.41
   9-methyl-decanoyl-ACP + H+ + Malonyl-[acyl-carrier protein] -> 11-methyl-3-oxo-dodecanoyl-ACP + acyl carrier protein + CO2  (cytosol)
   Genes: ERR2221258.contigs.RAST.CDS.2090 and ERR2221258.contigs.RAST.CDS.2085
   MetaNetX MNXR47564

30. 11-methyl-3-oxo-dodecanoyl-ACPNADP+ oxidoreductase (3OAR11M12), EC 1.1.1.100
   11-methyl-3-oxo-dodecanoyl-ACP + H+ + NADPH <-> 11-methyl-3-hydroxy-dodecanoyl-ACP + NADP+  (cytosol)
   Genes: ERR2221258.contigs.RAST.CDS.1784 or ERR2221258.contigs.RAST.CDS.2664 or ERR2221258.contigs.RAST.CDS.2086 or ERR2221258.contigs.RAST.CDS.1200 or ERR2221258.contigs.RAST.CDS.133 or ERR2221258.contigs.RAST.CDS.1785 or ERR2221258.contigs.RAST.CDS.1531
   MetaNetX MNXR27671

31. 11-methyl-3-hydroxy-dodecanoyl-ACP hydro-lyase (3HAD11M12), EC 4.2.1.59
   11-methyl-3-hydroxy-dodecanoyl-ACP -> 11-methyl-trans-dodec-2-enoyl-ACP + H2O  (cytosol)
   MetaNetX MNXR27672

32. 11-methyl-trans-dodec-2-enoyl-ACPNAD+ oxidoreductase (A-specific) (EAR11M12x), EC 1.3.1.9
   11-methyl-trans-dodec-2-enoyl-ACP + H+ + NADH -> 11-methyl-dodecanoyl-ACP + NAD+  (cytosol)
   MetaNetX MNXR27716

33. 11-methyl-dodecanoyl-ACPmalonyl-[acyl-carrier-protein] C-acyltransferase (decarboxylating) (3OAS11M12), EC 2.3.1.41
   11-methyl-dodecanoyl-ACP + H+ + Malonyl-[acyl-carrier protein] -> 13-methyl-3-oxo-tetra-decanoyl-ACP + acyl carrier protein + CO2  (cytosol)
   Genes: ERR2221258.contigs.RAST.CDS.2090 and ERR2221258.contigs.RAST.CDS.2085
   MetaNetX MNXR47565

34. 13-methyl-3-oxo-tetra-decanoyl-ACPNADP+ oxidoreductase (3OAR13M14), EC 1.1.1.100
   13-methyl-3-oxo-tetra-decanoyl-ACP + H+ + NADPH <-> 13-methyl-3-hydroxy-tetra-decanoyl-ACP + NADP+  (cytosol)
   Genes: ERR2221258.contigs.RAST.CDS.1784 or ERR2221258.contigs.RAST.CDS.2664 or ERR2221258.contigs.RAST.CDS.2086 or ERR2221258.contigs.RAST.CDS.1200 or ERR2221258.contigs.RAST.CDS.1785 or ERR2221258.contigs.RAST.CDS.133 or ERR2221258.contigs.RAST.CDS.1531
   MetaNetX MNXR27675

35. 13-methyl-3-hydroxy-tetra-decanoyl-ACP hydro-lyase (3HAD13M14), EC 4.2.1.59
   13-methyl-3-hydroxy-tetra-decanoyl-ACP -> 13-methyl-trans-tetra-dec-2-enoyl-ACP + H2O  (cytosol)
   MetaNetX MNXR27676

36. 13-methyl-trans-tetra-dec-2-enoyl-ACPNAD+ oxidoreductase (A-specific) (EAR13M14x), EC 1.3.1.9
   13-methyl-trans-tetra-dec-2-enoyl-ACP + H+ + NADH -> 13-methyl-tetra-decanoyl-ACP + NAD+  (cytosol)
   MetaNetX MNXR27717

37. 13-methyl-tetra-decanoyl-ACPmalonyl-[acyl-carrier-protein] C-acyltransferase (decarboxylating) (3OAS13M14), EC 2.3.1.41
   13-methyl-tetra-decanoyl-ACP + H+ + Malonyl-[acyl-carrier protein] -> 15-methyl-3-oxo-hexa-decanoyl-ACP + acyl carrier protein + CO2  (cytosol)
   Genes: ERR2221258.contigs.RAST.CDS.2090 and ERR2221258.contigs.RAST.CDS.2085
   MetaNetX MNXR47566

38. 15-methyl-3-oxo-hexa-decanoyl-ACPNADP+ oxidoreductase (3OAR15M16), EC 1.1.1.100
   15-methyl-3-oxo-hexa-decanoyl-ACP + H+ + NADPH <-> 15-methyl-3-hydroxy-hexa-decanoyl-ACP + NADP+  (cytosol)
   Genes: ERR2221258.contigs.RAST.CDS.133 or ERR2221258.contigs.RAST.CDS.1785 or ERR2221258.contigs.RAST.CDS.1531 or ERR2221258.contigs.RAST.CDS.1784 or ERR2221258.contigs.RAST.CDS.2086 or ERR2221258.contigs.RAST.CDS.2664 or ERR2221258.contigs.RAST.CDS.1200
   MetaNetX MNXR27679

39. 15-methyl-3-hydroxy-hexa-decanoyl-ACP hydro-lyase (3HAD15M16), EC 4.2.1.59
   15-methyl-3-hydroxy-hexa-decanoyl-ACP -> 15-methyl-trans-hexa-dec-2-enoyl-ACP + H2O  (cytosol)
   MetaNetX MNXR27680

40. 15-methyl-trans-hexa-dec-2-enoyl-ACPNAD+ oxidoreductase (A-specific) (EAR15M16x), EC 1.3.1.9
   15-methyl-trans-hexa-dec-2-enoyl-ACP + H+ + NADH -> 15-methyl-hexa-decanoyl-ACP + NAD+  (cytosol)
   MetaNetX MNXR27718

41. 4-methyl-3-oxo-hexanoyl-ACPmalonyl-[acyl-carrier-protein] C-acyltransferase (decarboxylating) (3OAS4M3O6), EC 2.3.1.41
   2-methylbutanoyl-ACP,2-methylbutyryl-ACP + H+ + Malonyl-[acyl-carrier protein] -> 4-methyl-3-oxo-hexanoyl-ACP + acyl carrier protein + CO2  (cytosol)
   Genes: ERR2221258.contigs.RAST.CDS.2090 and ERR2221258.contigs.RAST.CDS.2085
   MetaNetX MNXR47554

42. 4-methyl-3-oxo-hexanoyl-ACPNADP+ oxidoreductase (3OAR4M6), EC 1.1.1.100
   4-methyl-3-oxo-hexanoyl-ACP + H+ + NADPH <-> 4-methyl-3-hydroxy-hexanoyl-ACP + NADP+  (cytosol)
   Genes: ERR2221258.contigs.RAST.CDS.1785 or ERR2221258.contigs.RAST.CDS.133 or ERR2221258.contigs.RAST.CDS.1531 or ERR2221258.contigs.RAST.CDS.1784 or ERR2221258.contigs.RAST.CDS.2086 or ERR2221258.contigs.RAST.CDS.2664 or ERR2221258.contigs.RAST.CDS.1200
   MetaNetX MNXR27634

43. 4-methyl-3-hydroxy-hexanoyl-ACP hydro-lyase (3HAD4M6), EC 4.2.1.59
   4-methyl-3-hydroxy-hexanoyl-ACP -> 4-methyl-trans-hex-2-enoyl-ACP + H2O  (cytosol)
   MetaNetX MNXR27635

44. 4-methyl-trans-hex-2-enoyl-ACPNAD+ oxidoreductase (A-specific) (EAR4M6x), EC 1.3.1.9
   4-methyl-trans-hex-2-enoyl-ACP + H+ + NADH -> 4-methyl-hexanoyl-ACP + NAD+  (cytosol)
   MetaNetX MNXR27707

45. 4-methyl-hexanoyl-ACPmalonyl-[acyl-carrier-protein] C-acyltransferase (decarboxylating) (3OAS4M6), EC 2.3.1.41
   4-methyl-hexanoyl-ACP + H+ + Malonyl-[acyl-carrier protein] -> 6-methyl-3-oxo-octanoyl-ACP + acyl carrier protein + CO2  (cytosol)
   Genes: ERR2221258.contigs.RAST.CDS.2090 and ERR2221258.contigs.RAST.CDS.2085
   MetaNetX MNXR47555

46. 6-methyl-3-oxo-octanoyl-ACPNADP+ oxidoreductase (3OAR6M8), EC 1.1.1.100
   6-methyl-3-oxo-octanoyl-ACP + H+ + NADPH <-> 6-methyl-3-hydroxy-octanoyl-ACP + NADP+  (cytosol)
   Genes: ERR2221258.contigs.RAST.CDS.1785 or ERR2221258.contigs.RAST.CDS.133 or ERR2221258.contigs.RAST.CDS.1531 or ERR2221258.contigs.RAST.CDS.1784 or ERR2221258.contigs.RAST.CDS.2664 or ERR2221258.contigs.RAST.CDS.1200 or ERR2221258.contigs.RAST.CDS.2086
   MetaNetX MNXR27638

47. 6-methyl-3-hydroxy-octanoyl-ACP hydro-lyase (3HAD6M8), EC 4.2.1.59
   6-methyl-3-hydroxy-octanoyl-ACP -> 6-methyl-trans-oct-2-enoyl-ACP + H2O  (cytosol)
   MetaNetX MNXR27639

48. 6-methyl-trans-oct-2-enoyl-ACPNAD+ oxidoreductase (A-specific) (EAR6M8x), EC 1.3.1.9
   6-methyl-trans-oct-2-enoyl-ACP + H+ + NADH -> 6-methyl-octanoyl-ACP + NAD+  (cytosol)
   MetaNetX MNXR27708

49. 6-methyl-octanoyl-ACPmalonyl-[acyl-carrier-protein] C-acyltransferase (decarboxylating) (3OAS6M8), EC 2.3.1.41
   6-methyl-octanoyl-ACP + H+ + Malonyl-[acyl-carrier protein] -> 8-methyl-3-oxo-decanoyl-ACP + acyl carrier protein + CO2  (cytosol)
   Genes: ERR2221258.contigs.RAST.CDS.2085 and ERR2221258.contigs.RAST.CDS.2090
   MetaNetX MNXR47556

50. 8-methyl-3-oxo-decanoyl-ACPNADP+ oxidoreductase (3OAR8M10), EC 1.1.1.100
   8-methyl-3-oxo-decanoyl-ACP + H+ + NADPH <-> 8-methyl-3-hydroxy-decanoyl-ACP + NADP+  (cytosol)
   Genes: ERR2221258.contigs.RAST.CDS.133 or ERR2221258.contigs.RAST.CDS.1785 or ERR2221258.contigs.RAST.CDS.1531 or ERR2221258.contigs.RAST.CDS.1784 or ERR2221258.contigs.RAST.CDS.2086 or ERR2221258.contigs.RAST.CDS.2664 or ERR2221258.contigs.RAST.CDS.1200
   MetaNetX MNXR27642

51. 8-methyl-3-hydroxy-decanoyl-ACP hydro-lyase (3HAD8M10), EC 4.2.1.59
   8-methyl-3-hydroxy-decanoyl-ACP -> 8-methyl-trans-dec-2-enoyl-ACP + H2O  (cytosol)
   MetaNetX MNXR27643

52. 8-methyl-trans-dec-2-enoyl-ACPNAD+ oxidoreductase (A-specific) (EAR8M10x), EC 1.3.1.9
   8-methyl-trans-dec-2-enoyl-ACP + H+ + NADH -> 8-methyl-decanoyl-ACP + NAD+  (cytosol)
   MetaNetX MNXR27709

53. 8-methyl-decanoyl-ACPmalonyl-[acyl-carrier-protein] C-acyltransferase (decarboxylating) (3OAS8M10), EC 2.3.1.41
   8-methyl-decanoyl-ACP + H+ + Malonyl-[acyl-carrier protein] -> 10-methyl-3-oxo-dodecanoyl-ACP + acyl carrier protein + CO2  (cytosol)
   Genes: ERR2221258.contigs.RAST.CDS.2090 and ERR2221258.contigs.RAST.CDS.2085
   MetaNetX MNXR47557

54. 10-methyl-3-oxo-dodecanoyl-ACPNADP+ oxidoreductase (3OAR10M12), EC 1.1.1.100
   10-methyl-3-oxo-dodecanoyl-ACP + H+ + NADPH <-> 10-methyl-3-hydroxy-dodecanoyl-ACP + NADP+  (cytosol)
   Genes: ERR2221258.contigs.RAST.CDS.1200 or ERR2221258.contigs.RAST.CDS.2664 or ERR2221258.contigs.RAST.CDS.2086 or ERR2221258.contigs.RAST.CDS.1784 or ERR2221258.contigs.RAST.CDS.1531 or ERR2221258.contigs.RAST.CDS.133 or ERR2221258.contigs.RAST.CDS.1785
   MetaNetX MNXR27646

55. 10-methyl-3-hydroxy-dodecanoyl-ACP hydro-lyase (3HAD10M12), EC 4.2.1.59
   10-methyl-3-hydroxy-dodecanoyl-ACP -> 10-methyl-trans-dodec-2-enoyl-ACP + H2O  (cytosol)
   MetaNetX MNXR27647

56. 10-methyl-trans-dodec-2-enoyl-ACPNAD+ oxidoreductase (A-specific) (EAR10M12x), EC 1.3.1.9
   10-methyl-trans-dodec-2-enoyl-ACP + H+ + NADH -> 10-methyl-dodecanoyl-ACP + NAD+  (cytosol)
   MetaNetX MNXR27710

57. 10-methyl-dodecanoyl-ACPmalonyl-[acyl-carrier-protein] C-acyltransferase (decarboxylating) (3OAS10M12), EC 2.3.1.41
   10-methyl-dodecanoyl-ACP + H+ + Malonyl-[acyl-carrier protein] -> 12-methyl-3-oxo-tetra-decanoyl-ACP + acyl carrier protein + CO2  (cytosol)
   Genes: ERR2221258.contigs.RAST.CDS.2085 and ERR2221258.contigs.RAST.CDS.2090
   MetaNetX MNXR47558

58. 12-methyl-3-oxo-tetra-decanoyl-ACPNADP+ oxidoreductase (3OAR12M14), EC 1.1.1.100
   12-methyl-3-oxo-tetra-decanoyl-ACP + H+ + NADPH <-> 12-methyl-3-hydroxy-tetra-decanoyl-ACP + NADP+  (cytosol)
   Genes: ERR2221258.contigs.RAST.CDS.2664 or ERR2221258.contigs.RAST.CDS.2086 or ERR2221258.contigs.RAST.CDS.1200 or ERR2221258.contigs.RAST.CDS.1784 or ERR2221258.contigs.RAST.CDS.1531 or ERR2221258.contigs.RAST.CDS.1785 or ERR2221258.contigs.RAST.CDS.133
   MetaNetX MNXR27650

59. 12-methyl-3-hydroxy-tetra-decanoyl-ACP hydro-lyase (3HAD12M14), EC 4.2.1.59
   12-methyl-3-hydroxy-tetra-decanoyl-ACP -> 12-methyl-trans-tetra-dec-2-enoyl-ACP + H2O  (cytosol)
   MetaNetX MNXR27651

60. 12-methyl-trans-tetra-dec-2-enoyl-ACPNAD+ oxidoreductase (A-specific) (EAR12M14x), EC 1.3.1.9
   12-methyl-trans-tetra-dec-2-enoyl-ACP + H+ + NADH -> 12-methyl-tetra-decanoyl-ACP + NAD+  (cytosol)
   MetaNetX MNXR27711

61. 12-methyl-tetra-decanoyl-ACPmalonyl-[acyl-carrier-protein] C-acyltransferase (decarboxylating) (3OAS12M14), EC 2.3.1.41
   12-methyl-tetra-decanoyl-ACP + H+ + Malonyl-[acyl-carrier protein] -> 14-methyl-3-oxo-hexa-decanoyl-ACP + acyl carrier protein + CO2  (cytosol)
   Genes: ERR2221258.contigs.RAST.CDS.2085 and ERR2221258.contigs.RAST.CDS.2090
   MetaNetX MNXR47559

62. 14-methyl-3-oxo-hexa-decanoyl-ACPNADP+ oxidoreductase (3OAR14M16), EC 1.1.1.100
   14-methyl-3-oxo-hexa-decanoyl-ACP + H+ + NADPH <-> 14-methyl-3-hydroxy-hexa-decanoyl-ACP + NADP+  (cytosol)
   Genes: ERR2221258.contigs.RAST.CDS.1785 or ERR2221258.contigs.RAST.CDS.133 or ERR2221258.contigs.RAST.CDS.1531 or ERR2221258.contigs.RAST.CDS.1784 or ERR2221258.contigs.RAST.CDS.2664 or ERR2221258.contigs.RAST.CDS.1200 or ERR2221258.contigs.RAST.CDS.2086
   MetaNetX MNXR27654

63. 14-methyl-3-hydroxy-hexa-decanoyl-ACP hydro-lyase (3HAD14M16), EC 4.2.1.59
   14-methyl-3-hydroxy-hexa-decanoyl-ACP -> 14-methyl-trans-hexa-dec-2-enoyl-ACP + H2O  (cytosol)
   MetaNetX MNXR27655

64. 14-methyl-trans-hexa-dec-2-enoyl-ACPNAD+ oxidoreductase (A-specific) (EAR14M16x), EC 1.3.1.9
   14-methyl-trans-hexa-dec-2-enoyl-ACP + H+ + NADH -> 14-methyl-hexa-decanoyl-ACP + NAD+  (cytosol)
   MetaNetX MNXR27712

65. 4-methyl-pentanoyl-ACPmalonyl-[acyl-carrier-protein] C-acyltransferase (decarboxylating) (3OAS4M5), EC 2.3.1.41
   4-methyl-pentanoyl-ACP + H+ + Malonyl-[acyl-carrier protein] -> 6-methyl-3-oxo-heptanoyl-ACP + acyl carrier protein + CO2  (cytosol)
   Genes: ERR2221258.contigs.RAST.CDS.2090 and ERR2221258.contigs.RAST.CDS.2085
   MetaNetX MNXR47569

66. 6-methyl-3-oxo-heptanoyl-ACPNADP+ oxidoreductase (3OAR6M7), EC 1.1.1.100
   6-methyl-3-oxo-heptanoyl-ACP + H+ + NADPH <-> 6-methyl-3-hydroxy-heptanoyl-ACP + NADP+  (cytosol)
   Genes: ERR2221258.contigs.RAST.CDS.133 or ERR2221258.contigs.RAST.CDS.1785 or ERR2221258.contigs.RAST.CDS.1531 or ERR2221258.contigs.RAST.CDS.1784 or ERR2221258.contigs.RAST.CDS.1200 or ERR2221258.contigs.RAST.CDS.2664 or ERR2221258.contigs.RAST.CDS.2086
   MetaNetX MNXR27688

67. 3-oxoacyl-[acyl-carrier-protein] synthase (n-C6:0) (3OAS60), EC 2.3.1.41
   Butyryl-ACP (n-C4:0ACP) + H+ + Malonyl-[acyl-carrier protein] -> 3-Oxohexanoyl-[acyl-carrier protein] + acyl carrier protein + CO2  (cytosol)
   Genes: ERR2221258.contigs.RAST.CDS.2085 and ERR2221258.contigs.RAST.CDS.2090
   MetaNetX MNXR81385

68. 3-oxoacyl-[acyl-carrier-protein] reductase (n-C6:0) (3OAR60), EC 1.1.1.100
   3-Oxohexanoyl-[acyl-carrier protein] + H+ + NADPH <-> (R)-3-Hydroxyhexanoyl-[acyl-carrier protein] + NADP+  (cytosol)
   Genes: ERR2221258.contigs.RAST.CDS.1784 or ERR2221258.contigs.RAST.CDS.2664 or ERR2221258.contigs.RAST.CDS.1200 or ERR2221258.contigs.RAST.CDS.2086 or ERR2221258.contigs.RAST.CDS.1785 or ERR2221258.contigs.RAST.CDS.133 or ERR2221258.contigs.RAST.CDS.1531
   MetaNetX MNXR68190

69. 6-methyl-heptanoyl-ACPmalonyl-[acyl-carrier-protein] C-acyltransferase (decarboxylating) (3OAS6M7), EC 2.3.1.41
   6-methyl-heptanoyl-ACP + H+ + Malonyl-[acyl-carrier protein] -> 8-methyl-3-oxo-nonanoyl-ACP + acyl carrier protein + CO2  (cytosol)
   Genes: ERR2221258.contigs.RAST.CDS.2090 and ERR2221258.contigs.RAST.CDS.2085
   MetaNetX MNXR47570

70. 8-methyl-3-oxo-nonanoyl-ACPNADP+ oxidoreductase (3OAR8M9), EC 1.1.1.100
   8-methyl-3-oxo-nonanoyl-ACP + H+ + NADPH <-> 8-methyl-3-hydroxy-nonanoyl-ACP + NADP+  (cytosol)
   Genes: ERR2221258.contigs.RAST.CDS.1784 or ERR2221258.contigs.RAST.CDS.1200 or ERR2221258.contigs.RAST.CDS.2664 or ERR2221258.contigs.RAST.CDS.2086 or ERR2221258.contigs.RAST.CDS.1785 or ERR2221258.contigs.RAST.CDS.133 or ERR2221258.contigs.RAST.CDS.1531
   MetaNetX MNXR27692

71. 3-oxoacyl-[acyl-carrier-protein] synthase (n-C8:0) (3OAS80), EC 2.3.1.41
   H+ + Hexanoyl-ACP (n-C6:0ACP) + Malonyl-[acyl-carrier protein] -> 3-Oxooctanoyl-[acyl-carrier protein] + acyl carrier protein + CO2  (cytosol)
   Genes: ERR2221258.contigs.RAST.CDS.2085 and ERR2221258.contigs.RAST.CDS.2090
   MetaNetX MNXR81386

72. 3-oxoacyl-[acyl-carrier-protein] reductase (n-C8:0) (3OAR80), EC 1.1.1.100
   3-Oxooctanoyl-[acyl-carrier protein] + H+ + NADPH <-> (R)-3-Hydroxyoctanoyl-[acyl-carrier protein] + NADP+  (cytosol)
   Genes: ERR2221258.contigs.RAST.CDS.133 or ERR2221258.contigs.RAST.CDS.1785 or ERR2221258.contigs.RAST.CDS.1531 or ERR2221258.contigs.RAST.CDS.1784 or ERR2221258.contigs.RAST.CDS.1200 or ERR2221258.contigs.RAST.CDS.2664 or ERR2221258.contigs.RAST.CDS.2086
   MetaNetX MNXR68191

73. 8-methyl-nonanoyl-ACPmalonyl-[acyl-carrier-protein] C-acyltransferase (decarboxylating) (3OAS8M9), EC 2.3.1.41
   8-methyl-nonanoyl-ACP + H+ + Malonyl-[acyl-carrier protein] -> 10-methyl-3-oxo-undecanoyl-ACP + acyl carrier protein + CO2  (cytosol)
   Genes: ERR2221258.contigs.RAST.CDS.2090 and ERR2221258.contigs.RAST.CDS.2085
   MetaNetX MNXR47571

74. 10-methyl-3-oxo-undecanoyl-ACPNADP+ oxidoreductase (3OAR10M11), EC 1.1.1.100
   10-methyl-3-oxo-undecanoyl-ACP + H+ + NADPH <-> 10-methyl-3-hydroxy-undecanoyl-ACP + NADP+  (cytosol)
   Genes: ERR2221258.contigs.RAST.CDS.1531 or ERR2221258.contigs.RAST.CDS.133 or ERR2221258.contigs.RAST.CDS.1785 or ERR2221258.contigs.RAST.CDS.2664 or ERR2221258.contigs.RAST.CDS.2086 or ERR2221258.contigs.RAST.CDS.1200 or ERR2221258.contigs.RAST.CDS.1784
   MetaNetX MNXR27696

75. 3-hydroxyacyl-CoA dehydratase (3-hydroxyisobutyryl-CoA) (ECOAH12), EC 4.2.1.17
   2-Methylprop-2-enoyl-CoA + H2O -> (S)-3-Hydroxyisobutyryl-CoA  (cytosol)
   Genes: ERR2221258.contigs.RAST.CDS.1873 or ERR2221258.contigs.RAST.CDS.1038 or ERR2221258.contigs.RAST.CDS.1421 or ERR2221258.contigs.RAST.CDS.2658
   MetaNetX MNXR32870

76. 3-hydroxyacyl-CoA ((R)-3-hydroxybutanoyl-CoA) (ECOAH1R), EC 4.2.1.55
   (R)-3-hydroxybutanoyl-CoA(4-) <-> crotonoyl-CoA(4-) + H2O  (cytosol)
   Genes: ERR2221258.contigs.RAST.CDS.1459 or ERR2221258.contigs.RAST.CDS.1142 or ERR2221258.contigs.RAST.CDS.264
   MetaNetX MNXR154

77. 3-hydroxyacyl-CoA dehydratase (3-hydroxybutanoyl-CoA) (ECOAH1), EC 4.2.1.17
   (S)-3-hydroxybutanoyl-CoA(4-) <-> crotonoyl-CoA(4-) + H2O  (cytosol)
   Genes: ERR2221258.contigs.RAST.CDS.1038 or ERR2221258.contigs.RAST.CDS.1873 or ERR2221258.contigs.RAST.CDS.1421 or ERR2221258.contigs.RAST.CDS.2658
   MetaNetX MNXR1863

78. 2-Methylprop-2-enoyl-CoA (2-Methylbut-2-enoyl-CoA) (ECOAH9), EC 4.2.1.17
   2-methylcrotonoyl-CoA(4-) + H2O <-> (2S,3S)-3-hydroxy-2-methylbutanoyl-CoA(4-)  (cytosol)
   Genes: ERR2221258.contigs.RAST.CDS.2658 or ERR2221258.contigs.RAST.CDS.1421 or ERR2221258.contigs.RAST.CDS.1873 or ERR2221258.contigs.RAST.CDS.1038
   MetaNetX MNXR1873

79. 3-hydroxyacyl-CoA dehydrogenase (2-Methylacetoacetyl-CoA) (HACD9), EC 1.1.1.35
   (2S,3S)-3-hydroxy-2-methylbutanoyl-CoA(4-) + NAD+ <-> 2-methylacetoacetyl-CoA(4-) + H+ + NADH  (cytosol)
   Genes: (ERR2221258.contigs.RAST.CDS.1746 or ERR2221258.contigs.RAST.CDS.3205 or ERR2221258.contigs.RAST.CDS.2665 or ERR2221258.contigs.RAST.CDS.1143) and unknown gene
   MetaNetX MNXR2909

80. Fatty-Acid- Coenzyme A Ligase (Tetradecanoate) (FACOAL140i), EC 6.2.1.3
   ATP + CoA + tetradecanoate (n-C14:0) -> AMP + Diphosphate + Tetradecanoyl-CoA (n-C14:0CoA)  (cytosol)
   Genes: ERR2221258.contigs.RAST.CDS.899 or ERR2221258.contigs.RAST.CDS.866 or ERR2221258.contigs.RAST.CDS.1735 or ERR2221258.contigs.RAST.CDS.2796

81. C160 Fatty Acid Activation (FACOAL160i), EC 6.2.1.3
   ATP + CoA + Hexadecanoate (n-C16:0) -> AMP + Palmitoyl-CoA (n-C16:0CoA) + Diphosphate  (cytosol)
   Genes: ERR2221258.contigs.RAST.CDS.1735 or ERR2221258.contigs.RAST.CDS.2796 or ERR2221258.contigs.RAST.CDS.899 or ERR2221258.contigs.RAST.CDS.866

82. Fatty-Acid- Coenzyme A Ligase (Hexadecenoate) (FACOAL161)
   ATP + CoA + Hexadecenoate (n-C16:1) <-> AMP + Hexadecenoyl-CoA (n-C16:1CoA) + Diphosphate  (cytosol)
   Genes: ERR2221258.contigs.RAST.CDS.1735 or ERR2221258.contigs.RAST.CDS.2796 or ERR2221258.contigs.RAST.CDS.866 or ERR2221258.contigs.RAST.CDS.899
   MetaNetX MNXR99156

83. C180 Fatty Acid Activation (FACOAL180i), EC 6.2.1.3
   ATP + CoA + octadecanoate (n-C18:0) -> AMP + Diphosphate + Stearoyl-CoA (n-C18:0CoA)  (cytosol)
   Genes: ERR2221258.contigs.RAST.CDS.2796 or ERR2221258.contigs.RAST.CDS.1735 or ERR2221258.contigs.RAST.CDS.899 or ERR2221258.contigs.RAST.CDS.866

84. C181 Fatty Acid Activation (FACOAL181i), EC 6.2.1.3
   ATP + CoA + octadecenoate (n-C18:1) -> AMP + Octadecenoyl-CoA (n-C18:1CoA) + Diphosphate  (cytosol)
   Genes: ERR2221258.contigs.RAST.CDS.866 or ERR2221258.contigs.RAST.CDS.899 or ERR2221258.contigs.RAST.CDS.2796 or ERR2221258.contigs.RAST.CDS.1735

85. fatty-acid--CoA ligase (ANTEISO15) (FACOALAI15), EC 6.2.1.3
   ATP + CoA + Fatty acid (Anteiso-C15:0) <-> fa4coa,Anteiso-C15:0 CoA Anteisopentadecanoyl-CoA + AMP + Diphosphate  (cytosol)
   Genes: ERR2221258.contigs.RAST.CDS.899 or ERR2221258.contigs.RAST.CDS.866 or ERR2221258.contigs.RAST.CDS.2796 or ERR2221258.contigs.RAST.CDS.1735
   MetaNetX MNXR27602

86. fatty-acid--CoA ligase (ANTEISO17) (FACOALAI17), EC 6.2.1.3
   ATP + CoA + Fatty acid (Anteiso-C17:0) <-> fa12coa,Anteiso-C17:0 CoA Anteisoheptadecanoyl-CoA + AMP + Diphosphate  (cytosol)
   Genes: ERR2221258.contigs.RAST.CDS.2796 or ERR2221258.contigs.RAST.CDS.1735 or ERR2221258.contigs.RAST.CDS.866 or ERR2221258.contigs.RAST.CDS.899
   MetaNetX MNXR27605

87. fatty-acid--CoA ligase (ISO14) (FACOALI14), EC 6.2.1.3
   ATP + CoA + Fatty acid (Iso-C14:0) <-> AMP + fa1coa,Iso-C14:0 CoA Isotetradecanoyl-CoA + Diphosphate  (cytosol)
   Genes: ERR2221258.contigs.RAST.CDS.866 or ERR2221258.contigs.RAST.CDS.899 or ERR2221258.contigs.RAST.CDS.1735 or ERR2221258.contigs.RAST.CDS.2796
   MetaNetX MNXR27601

88. fatty-acid--CoA ligase (ISO15) (FACOALI15), EC 6.2.1.3
   ATP + CoA + Fatty acid (Iso-C15:0) <-> AMP + fa3coa,Iso-C15:0 CoA Isopentadecanoyl-CoA + Diphosphate  (cytosol)
   Genes: ERR2221258.contigs.RAST.CDS.2796 or ERR2221258.contigs.RAST.CDS.1735 or ERR2221258.contigs.RAST.CDS.866 or ERR2221258.contigs.RAST.CDS.899
   MetaNetX MNXR27603

89. fatty-acid--CoA ligase (ISO16) (FACOALI16), EC 6.2.1.3
   ATP + CoA + Fatty acid (iso-C16:0) <-> AMP + fa6coa,Iso-C16:0 CoA Isohexadecanoyl-CoA + Diphosphate  (cytosol)
   Genes: ERR2221258.contigs.RAST.CDS.866 or ERR2221258.contigs.RAST.CDS.899 or ERR2221258.contigs.RAST.CDS.1735 or ERR2221258.contigs.RAST.CDS.2796
   MetaNetX MNXR27604

90. fatty-acid--CoA ligase (ISO17) (FACOALI17), EC 6.2.1.3
   ATP + CoA + Fatty acid (Iso-C17:0) <-> AMP + fa11coa, Iso-C17:0 CoA Isoheptadecanoyl-CoA + Diphosphate  (cytosol)
   Genes: ERR2221258.contigs.RAST.CDS.866 or ERR2221258.contigs.RAST.CDS.899 or ERR2221258.contigs.RAST.CDS.2796 or ERR2221258.contigs.RAST.CDS.1735
   MetaNetX MNXR27606

91. 3-hydroxyacyl-CoA dehydrogenase (acetoacetyl-CoA) (HACD1), EC 1.1.1.35
   Acetoacetyl-CoA + H+ + NADH <-> (S)-3-hydroxybutanoyl-CoA(4-) + NAD+  (cytosol)
   Genes: (ERR2221258.contigs.RAST.CDS.1746 or ERR2221258.contigs.RAST.CDS.3205 or ERR2221258.contigs.RAST.CDS.1143 or ERR2221258.contigs.RAST.CDS.2665) and unknown gene
   MetaNetX MNXR2899

92. 3-hydroxyacyl-CoA dehydrogenase (3-oxohexanoyl-CoA) (HACD2), EC 1.1.1.35
   3-Oxohexanoyl-CoA + H+ + NADH <-> (S)-3-Hydroxyhexanoyl-CoA + NAD+  (cytosol)
   Genes: (ERR2221258.contigs.RAST.CDS.1143 or ERR2221258.contigs.RAST.CDS.2665 or ERR2221258.contigs.RAST.CDS.3205 or ERR2221258.contigs.RAST.CDS.1746) and unknown gene
   MetaNetX MNXR2901

93. 3-hydroxyacyl-CoA dehydrogenase (3-oxooctanoyl-CoA) (HACD3), EC 1.1.1.35
   3-Oxooctanoyl-CoA + H+ + NADH <-> (S)-3-Hydroxyoctanoyl-CoA + NAD+  (cytosol)
   Genes: unknown gene and (ERR2221258.contigs.RAST.CDS.2665 or ERR2221258.contigs.RAST.CDS.1143 or ERR2221258.contigs.RAST.CDS.1746 or ERR2221258.contigs.RAST.CDS.3205)
   MetaNetX MNXR2902

94. 3-hydroxyacyl-CoA dehydratase (3-hydroxyoctanoyl-CoA) (ECOAH3), EC 4.2.1.17
   (S)-3-Hydroxyoctanoyl-CoA <-> H2O + trans-Oct-2-enoyl-CoA  (cytosol)
   Genes: ERR2221258.contigs.RAST.CDS.1873 or ERR2221258.contigs.RAST.CDS.1038 or ERR2221258.contigs.RAST.CDS.1421 or ERR2221258.contigs.RAST.CDS.2658
   MetaNetX MNXR1867

95. 3-hydroxyacyl-CoA dehydrogenase (3-oxodecanoyl-CoA) (HACD4), EC 1.1.1.35
   3-Oxodecanoyl-CoA + H+ + NADH <-> (S)-3-Hydroxydecanoyl-CoA + NAD+  (cytosol)
   Genes: unknown gene and (ERR2221258.contigs.RAST.CDS.1143 or ERR2221258.contigs.RAST.CDS.2665 or ERR2221258.contigs.RAST.CDS.3205 or ERR2221258.contigs.RAST.CDS.1746)
   MetaNetX MNXR2903

96. 3-hydroxyacyl-CoA dehydratase (3-hydroxydecanoyl-CoA) (ECOAH4), EC 4.2.1.17
   (S)-3-Hydroxydecanoyl-CoA <-> trans-Dec-2-enoyl-CoA + H2O  (cytosol)
   Genes: ERR2221258.contigs.RAST.CDS.1421 or ERR2221258.contigs.RAST.CDS.2658 or ERR2221258.contigs.RAST.CDS.1038 or ERR2221258.contigs.RAST.CDS.1873
   MetaNetX MNXR1868

97. 3-hydroxyacyl-CoA dehydrogenase (3-oxododecanoyl-CoA) (HACD5), EC 1.1.1.35
   3-Oxododecanoyl-CoA + H+ + NADH <-> (S)-3-Hydroxydodecanoyl-CoA + NAD+  (cytosol)
   Genes: (ERR2221258.contigs.RAST.CDS.2665 or ERR2221258.contigs.RAST.CDS.1143 or ERR2221258.contigs.RAST.CDS.1746 or ERR2221258.contigs.RAST.CDS.3205) and unknown gene
   MetaNetX MNXR2904

98. 3-hydroxyacyl-CoA dehydratase (3-hydroxydodecanoyl-CoA) (ECOAH5), EC 4.2.1.17
   (S)-3-Hydroxydodecanoyl-CoA <-> trans-Dodec-2-enoyl-CoA + H2O  (cytosol)
   Genes: ERR2221258.contigs.RAST.CDS.2658 or ERR2221258.contigs.RAST.CDS.1421 or ERR2221258.contigs.RAST.CDS.1873 or ERR2221258.contigs.RAST.CDS.1038
   MetaNetX MNXR1869

99. 3-hydroxyacyl-CoA dehydrogenase (3-oxotetradecanoyl-CoA) (HACD6), EC 1.1.1.35
   3-Oxotetradecanoyl-CoA + H+ + NADH <-> (S)-3-Hydroxytetradecanoyl-CoA + NAD+  (cytosol)
   Genes: (ERR2221258.contigs.RAST.CDS.1746 or ERR2221258.contigs.RAST.CDS.3205 or ERR2221258.contigs.RAST.CDS.2665 or ERR2221258.contigs.RAST.CDS.1143) and unknown gene
   MetaNetX MNXR2905

100. 3-hydroxyacyl-CoA dehydratase (3-hydroxytetradecanoyl-CoA) (ECOAH6), EC 4.2.1.17
   (S)-3-Hydroxytetradecanoyl-CoA <-> H2O + trans-Tetradec-2-enoyl-CoA  (cytosol)
   Genes: ERR2221258.contigs.RAST.CDS.1421 or ERR2221258.contigs.RAST.CDS.2658 or ERR2221258.contigs.RAST.CDS.1038 or ERR2221258.contigs.RAST.CDS.1873
   MetaNetX MNXR1870

101. 3-hydroxyacyl-CoA dehydrogenase (3-oxohexadecanoyl-CoA) (HACD7), EC 1.1.1.35
   3-oxopalmitoyl-CoA(4-) + H+ + NADH <-> (S)-3-Hydroxyhexadecanoyl-CoA + NAD+  (cytosol)
   Genes: (ERR2221258.contigs.RAST.CDS.1143 or ERR2221258.contigs.RAST.CDS.2665 or ERR2221258.contigs.RAST.CDS.3205 or ERR2221258.contigs.RAST.CDS.1746) and unknown gene
   MetaNetX MNXR2906

102. 3-hydroxyacyl-CoA dehydratase (3-hydroxyhexadecanoyl-CoA) (ECOAH7), EC 4.2.1.17
   (S)-3-Hydroxyhexadecanoyl-CoA <-> H2O + trans-Hexadec-2-enoyl-CoA  (cytosol)
   Genes: ERR2221258.contigs.RAST.CDS.1038 or ERR2221258.contigs.RAST.CDS.1873 or ERR2221258.contigs.RAST.CDS.1421 or ERR2221258.contigs.RAST.CDS.2658
   MetaNetX MNXR1871

103. 3-hydroxyadipyl-CoA dehydrogenase (NADH) (HADPCOADH3), EC 1.1.1.35
   (3S)-3-Hydroxyadipyl-CoA + NAD+ -> H+ + NADH + 3-Oxoadipyl-CoA  (cytosol)
   Genes: (ERR2221258.contigs.RAST.CDS.2665 or ERR2221258.contigs.RAST.CDS.1143 or ERR2221258.contigs.RAST.CDS.3205 or ERR2221258.contigs.RAST.CDS.1746) and unknown gene
   MetaNetX MNXR60328

104. beta-ketoacyl-ACP synthase (KAS14), EC 2.3.1.41
   Acetyl-ACP + H+ + Malonyl-[acyl-carrier protein] -> acyl carrier protein + Acetoacetyl-ACP + CO2  (cytosol)
   Genes: ERR2221258.contigs.RAST.CDS.2085 and ERR2221258.contigs.RAST.CDS.2090
   MetaNetX MNXR83172

105. 3-oxoacyl-[acyl-carrier-protein] reductase (n-C4:0) (3OAR40), EC 1.1.1.100
   Acetoacetyl-ACP + H+ + NADPH <-> (3R)-3-Hydroxyacyl-[acyl-carrier protein] + NADP+  (cytosol)
   Genes: ERR2221258.contigs.RAST.CDS.2086 or ERR2221258.contigs.RAST.CDS.2664 or ERR2221258.contigs.RAST.CDS.1200 or ERR2221258.contigs.RAST.CDS.1784 or ERR2221258.contigs.RAST.CDS.1531 or ERR2221258.contigs.RAST.CDS.133 or ERR2221258.contigs.RAST.CDS.1785
   MetaNetX MNXR74285